D-alanine biosynthesis in Spiribacter salinus M19-40

Class: Amino-acid biosynthesis. Proteins placed by automatic annotation (unreviewed entries).

Sub-pathway: D-alanine from L-alanine
Step 1 of 1: alanine racemase (EC 5.1.1.1). Genes: dadX (SPISAL_02810, R4VEE0)
  L-alanine = D-alanine [RHEA:20249]
